One subsystem of EMBL GEMs Bartonella rattaustraliani AUST NH4, a genome-scale metabolic model of Bartonella rattaustraliani AUST NH4: 8 reactions and 7 genes.
The model file names no subsystems; reactions are grouped by the subsystem or pathway that their identifiers have in BiGG, VMH, KEGG or MetaCyc, so a group may be only a fragment of its pathway.

1. Alanyl aminopeptidase (cys-gly), EC 3.4.13.18
   Cys-Gly + H2O -> L-Cysteine + Glycine  (cytosol)
   Genes: WP_019222201.1 or WP_019223731.1

2. Cysteine synthase  Thiosulfate, EC 2.5.1.47, 2.5.1.49, 4.2.99.8
   O-Acetyl-L-serine + Reduced thioredoxin + Thiosulfate <-> Acetate + L-Cysteine + H+ + Sulfite + Oxidized thioredoxin  (cytosol)

3. Sulfate adenyltransferase, EC 2.7.7.4
   ATP + GTP + H2O + Sulfate -> Adenosine 5'-phosphosulfate + GDP + Phosphate + Diphosphate  (cytosol)
   Genes: WP_019222151.1

4. Adenylyl-sulfate kinase, EC 2.7.1.25
   Adenosine 5'-phosphosulfate + ATP -> ADP + H+ + 3'-Phosphoadenylyl sulfate  (cytosol)

5. Phosphoadenylyl-sulfate reductase (thioredoxin), EC 1.8.4.8
   3'-Phosphoadenylyl sulfate + Reduced thioredoxin -> 2 H+ + Adenosine 3',5'-bisphosphate + Sulfite + Oxidized thioredoxin  (cytosol)
   Genes: WP_019223082.1

6. 3',5'-bisphosphate nucleotidase, EC 3.1.3.7
   H2O + Adenosine 3',5'-bisphosphate -> AMP + Phosphate  (cytosol)
   Genes: WP_019222272.1

7. Phosphoadenylyl-sulfate reductase (glutaredoxin), EC 1.8.4.8
   Glutaredoxin (reduced) + 3'-Phosphoadenylyl sulfate -> Glutaredoxin (oxidized) + 2 H+ + Adenosine 3',5'-bisphosphate + Sulfite  (cytosol)
   Genes: WP_019223510.1

8. Serine O-acetyltransferase, EC 2.3.1.30
   Acetyl-CoA + L-Serine <-> O-Acetyl-L-serine + CoA  (cytosol)
   Genes: WP_019223568.1

Genes: WP_019222201.1, WP_019223731.1, WP_019222272.1, WP_019223082.1, WP_019223510.1, WP_019222151.1, WP_019223568.1

Subsystem: Cysteine Metabolism